Carbohydrate-active enzymes of one genome, by CAZy family (locus or protein name [GenBank protein]).
Glycoside Hydrolases (GH) in 86 proteins; GlycosylTransferases (GT) in 72 proteins; Polysaccharide Lyases (PL) in 6 proteins; Carbohydrate Esterases (CE) in 5 proteins; Auxiliary Activitys (AA) in 11 proteins; Carbohydrate-Binding Modules (CBM) in 13 proteins

GH3
  IAS62_006200 [WVO24822.1]
  IAS62_005738 [WVO24373.1]
  IAS62_004734 (fragment) [WVO23382.1]
  IAS62_001288 [WVO19998.1]
GH5
  IAS62_004418 [WVO23073.1]
  IAS62_003901 [WVO22571.1]
  IAS62_001816 [WVO20519.1]
  IAS62_005462 [WVO24098.1]
  IAS62_005509 [WVO24145.1]
  IAS62_000632 [WVO19353.1]
  IAS62_003939 [WVO22609.1]
  IAS62_003380 [WVO22058.1]
GH9
  IAS62_005696 [WVO24332.1]
GH13
  IAS62_003788 [WVO22458.1]
  IAS62_004382 [WVO23037.1]
  IAS62_003607 [WVO22277.1]
  IAS62_005007 [WVO23652.1]
  IAS62_002999 [WVO21688.1]
  IAS62_006617 [WVO25227.1]
GH13+GH133
  IAS62_006633 [WVO25242.1]
GH13+GT5
  IAS62_003023 [WVO21711.1]
GH15
  IAS62_000692 [WVO19409.1]
  IAS62_004462 [WVO23117.1]
GH16
  IAS62_005104 [WVO23747.1]
  IAS62_006522 (fragment) [WVO25133.1]
  IAS62_005651 [WVO24287.1]
  IAS62_001057 [WVO19767.1]
  IAS62_006538 [WVO25149.1]
  IAS62_006628 [WVO25238.1]
  IAS62_005106 [WVO23749.1]
  IAS62_000223 (fragment) [WVO18949.1]
  IAS62_003890 [WVO22560.1]
  IAS62_006631 [WVO25240.1]
  IAS62_006521 (fragment) [WVO25132.1]
GH17
  IAS62_006426 [WVO25042.1]
GH18
  IAS62_004814 [WVO23460.1]
  IAS62_004530 [WVO23185.1]
  IAS62_002740 [WVO21432.1]
  IAS62_002483 [WVO21177.1]
GH20
  IAS62_004086 [WVO22750.1]
GH23
  IAS62_005368 [WVO24009.1]
GH28
  IAS62_001279 [WVO19989.1]
GH31
  IAS62_002277 [WVO20976.1]
  IAS62_005640 [WVO24276.1]
  IAS62_001386 [WVO20096.1]
GH32
  IAS62_004743 [WVO23391.1]
GH37
  IAS62_002625 [WVO21317.1]
  IAS62_003334 [WVO22014.1]
GH38
  IAS62_001736 [WVO20440.1]
GH47
  IAS62_005049 [WVO23694.1]
  IAS62_002903 [WVO21594.1]
  IAS62_004274 [WVO22930.1]
GH71
  IAS62_000472 [WVO19194.1]
  IAS62_001067 [WVO19777.1]
  IAS62_006351 [WVO24968.1]
  IAS62_002685 [WVO21377.1]
GH72+CBM43
  IAS62_005966 [WVO24598.1]
GH78
  IAS62_003720 [WVO22390.1]
  IAS62_002345 [WVO21043.1]
  IAS62_002338 [WVO21036.1]
  IAS62_006243 [WVO24864.1]
GH79
  IAS62_006044 [WVO24674.1]
  IAS62_006030 [WVO24660.1]
  IAS62_005896 (fragment) [WVO24528.1]
  IAS62_006054 [WVO24684.1]
  IAS62_006051 [WVO24681.1]
  IAS62_006029 [WVO24659.1]
GH92
  IAS62_006140 [WVO24768.1]
GH105
  IAS62_001580 [WVO20287.1]
GH114
  IAS62_002720 [WVO21412.1]
GH115
  IAS62_000778 [WVO19492.1]
GH128
  IAS62_002106 [WVO20806.1]
  IAS62_003448 [WVO22123.1]
  IAS62_004879 [WVO23524.1]
  IAS62_004880 [WVO23525.1]
  IAS62_000807 [WVO19520.1]
  IAS62_004399 (fragment) [WVO23054.1]
GH152
  IAS62_003779 [WVO22449.1]
GH154
  IAS62_001268 [WVO19978.1]
GHnc
  IAS62_002579 [WVO21272.1]
  IAS62_000826 [WVO19538.1]
  IAS62_004271 [WVO22928.1]
GT1
  IAS62_002308 [WVO21006.1]
  IAS62_001082 [WVO19792.1]
  IAS62_002897 [WVO21588.1]
  IAS62_003011 [WVO21700.1]
  IAS62_003240 [WVO21920.1]
GT2
  IAS62_000839 [WVO19551.1]
  IAS62_005951 [WVO24583.1]
  IAS62_002555 [WVO21248.1]
  IAS62_002825 (fragment) [WVO21516.1]
  IAS62_003887 [WVO22557.1]
  IAS62_005537 [WVO24173.1]
  IAS62_001891 [WVO20593.1]
  IAS62_003306 [WVO21986.1]
  IAS62_004410 [WVO23065.1]
  IAS62_003046 (fragment) [WVO21734.1]
GT3
  IAS62_000061 [WVO18789.1]
GT4
  IAS62_000021 [WVO18750.1]
  IAS62_003031 [WVO21719.1]
  IAS62_006548 [WVO25159.1]
  IAS62_005752 [WVO24386.1]
  IAS62_000435 [WVO19157.1]
GT8
  IAS62_000587 (fragment) [WVO19308.1]
  IAS62_001124 [WVO19834.1]
  IAS62_005677 [WVO24313.1]
  IAS62_002602 [WVO21294.1]
  IAS62_000584 (fragment) [WVO19305.1]
GT15
  IAS62_002082 [WVO20782.1]
GT20
  IAS62_002603 [WVO21295.1]
  IAS62_003316 [WVO21996.1]
GT21
  IAS62_005535 [WVO24171.1]
GT22
  IAS62_001025 [WVO19735.1]
  IAS62_003822 [WVO22492.1]
  IAS62_004907 (fragment) [WVO23552.1]
  IAS62_001192 [WVO19902.1]
GT24
  IAS62_003201 [WVO21881.1]
GT31
  IAS62_000488 [WVO19210.1]
  IAS62_005226 [WVO23869.1]
GT32
  IAS62_003871 [WVO22541.1]
  IAS62_001688 [WVO20393.1]
  IAS62_000321 [WVO19045.1]
  IAS62_006201 [WVO24823.1]
  IAS62_003568 [WVO22238.1]
GT33
  IAS62_001744 (fragment) [WVO20447.1]
GT35
  IAS62_004077 [WVO22743.1]
GT39
  IAS62_005105 [WVO23748.1]
  IAS62_000538 [WVO19259.1]
  IAS62_005278 [WVO23920.1]
GT47
  IAS62_002677 [WVO21369.1]
GT48
  IAS62_005972 [WVO24604.1]
GT50
  IAS62_002105 [WVO20805.1]
GT58
  IAS62_000627 [WVO19348.1]
GT66
  IAS62_006018 [WVO24649.1]
GT69
  IAS62_006268 [WVO24888.1]
  IAS62_002986 [WVO21675.1]
  IAS62_001710 [WVO20414.1]
GT71
  IAS62_003072 (fragment) [WVO21760.1]
  IAS62_006495 [WVO25109.1]
GT76
  IAS62_001047 [WVO19757.1]
GT90
  IAS62_000623 [WVO19344.1]
  IAS62_000383 [WVO19106.1]
  IAS62_000246 [WVO18972.1]
  IAS62_003290 [WVO21970.1]
  IAS62_005136 [WVO23779.1]
  IAS62_004846 [WVO23491.1]
GT139
  IAS62_004392 [WVO23047.1]
  IAS62_003600 [WVO22270.1]
GTnc
  IAS62_001729 [WVO20433.1]
  IAS62_005148 (fragment) [WVO23791.1]
  IAS62_001520 [WVO20227.1]
  IAS62_006096 [WVO24726.1]
  IAS62_001313 [WVO20023.1]
PL4
  IAS62_004149 [WVO22809.1]
PL14
  IAS62_002739 [WVO21431.1]
  IAS62_006028 [WVO24658.1]
PL35
  IAS62_001198 [WVO19908.1]
PL38
  IAS62_000056 [WVO18784.1]
  IAS62_003562 [WVO22232.1]
CE4
  IAS62_003905 [WVO22575.1]
  IAS62_000307 [WVO19031.1]
  IAS62_006460 [WVO25075.1]
  IAS62_000296 [WVO19020.1]
CE9
  IAS62_005809 (fragment) [WVO24441.1]
AA1
  IAS62_000008 [WVO18738.1]
  IAS62_005756 [WVO24390.1]
AA2
  IAS62_004342 [WVO22998.1]
  IAS62_000402 [WVO19124.1]
AA5
  IAS62_003976 [WVO22646.1]
  IAS62_004226 [WVO22883.1]
  IAS62_002028 [WVO20729.1]
AA6
  IAS62_002196 [WVO20896.1]
AA9
  IAS62_001840 [WVO20543.1]
AA11
  IAS62_002746 [WVO21438.1]
AA14
  IAS62_003557 [WVO22227.1]
CBM13
  IAS62_006646 [WVO25255.1]
  IAS62_001878 [WVO20580.1]
  IAS62_001877 [WVO20579.1]
CBM13+GH5
  IAS62_001632 [WVO20338.1]
CBM18+GH16
  IAS62_001886 [WVO20588.1]
CBM21
  IAS62_002857 [WVO21548.1]
  IAS62_004583 [WVO23236.1]
CBM48
  IAS62_004184 [WVO22841.1]
  IAS62_000926 [WVO19636.1]
CBM48+GH13
  IAS62_002043 [WVO20743.1]
CBM50
  IAS62_002470 [WVO21164.1]
CBM50+CBM50
  IAS62_005597 [WVO24233.1]

This is Cryptococcus decagattii 7685027.